Organism: Brevundimonas lenta. Proteins placed by automatic annotation (unreviewed entries).

Member: acyl phosphate:glycerol-3-phosphate acyltransferase (EC 2.3.1.275). Genes: plsY (GGR12_001974, A0A7W6JDG2)
  an acyl phosphate + sn-glycerol 3-phosphate = a 1-acyl-sn-glycero-3-phosphate + phosphate [RHEA:34075]
Member: phosphate acyltransferase (EC 2.3.1.274). Genes: plsX (GGR12_001759, A0A7W6NPH3)
  a fatty acyl-[ACP] + phosphate = an acyl phosphate + holo-[ACP] [RHEA:42292]

Pathway: phospholipid metabolism (lipid metabolism) in Brevundimonas lenta.
